Organism: Anthoceros agrestis
Source: MapMan bin assignment (PLAZA 5.0)

Regulatory protein (1):
AagrBONN_evm.TU.Sc2ySwM_228.3227

Regulatory protein (4):
AagrBONN_evm.TU.Sc2ySwM_117.4123, AagrBONN_evm.TU.Sc2ySwM_344.2399, AagrBONN_evm.TU.Sc2ySwM_368.2436, AagrBONN_evm.TU.Sc2ySwM_344.1405

MapMan bin: Cell wall organisation > cellulose > cellulose-hemicellulose network assembly
Identifier: 21.1.2
Parent bin: Cell wall organisation > cellulose
Child terms with annotated genes: Cell wall organisation > cellulose > cellulose-hemicellulose network assembly > regulatory protein (CTL) (1); Cell wall organisation > cellulose > cellulose-hemicellulose network assembly > regulatory protein (COB) (4)
